Organism: Oryza sativa Japonica Group

Ligands in cell-cell communication lists:
1. Os04g0530700: listed by PlantPhoneDB; from orthologs
2. Os04g0631200: listed by PlantPhoneDB; from orthologs
3. Q0IR61: listed by PlantPhoneDB; from orthologs
4. Q0J9U2: listed by PlantPhoneDB; from orthologs

Receptor: CESA6
Protein name: Probable cellulose synthase A catalytic subunit 6 [UDP-forming]